Organism: Natrarchaeobius halalkaliphilus. Proteins placed by automatic annotation (unreviewed entries).

Sub-pathway: L-leucine from 3-methyl-2-oxobutanoate
Step 2 of 4: 3-isopropylmalate dehydratase (EC 4.2.1.33). Genes: leuD (EA462_02135, A0A3N6LYT6), leuC (EA462_02140, A0A3N6P9S8)
  (2R,3S)-3-isopropylmalate = (2S)-2-isopropylmalate [RHEA:32287]
Step 4 of 4: branched-chain-amino-acid transaminase (EC 2.6.1.42). Genes: ilvE (EA462_12595, A0A3N6LKK7)
  L-isoleucine + 2-oxoglutarate = (S)-3-methyl-2-oxopentanoate + L-glutamate [RHEA:24801]
  L-leucine + 2-oxoglutarate = 4-methyl-2-oxopentanoate + L-glutamate [RHEA:18321]
  L-valine + 2-oxoglutarate = 3-methyl-2-oxobutanoate + L-glutamate [RHEA:24813]

Pathway: L-leucine biosynthesis (amino-acid biosynthesis) in Natrarchaeobius halalkaliphilus.
